L-threonine degradation via oxydo-reductase pathway in Luteimonas granuli

Class: Amino-acid degradation. Proteins placed by automatic annotation (unreviewed entries).

Sub-pathway: glycine from L-threonine
Step 1 of 2: L-threonine 3-dehydrogenase (EC 1.1.1.103). Genes: tdh (FPZ22_10940, A0A518N7R6)
  L-threonine + NAD(+) = (2S)-2-amino-3-oxobutanoate + NADH + H(+) [RHEA:13161]
Step 2 of 2: glycine C-acetyltransferase (EC 2.3.1.29). Genes: kbl (FPZ22_10930, A0A518N5Z3)
  glycine + acetyl-CoA = (2S)-2-amino-3-oxobutanoate + CoA [RHEA:20736]
